Organism: Selenomonas ruminantium sub lactilytica TAM6421, genome GCF_000284095.1 (Negativicutes); 11 of 11 orthologous groups of one pathway present.

- PrsA, Phosphoribosylpyrophosphate synthetase (COG0462; EC 2.7.6.1): SELR_RS09615 (WP_014425031.1, 315 aa)
- HisG, ATP phosphoribosyltransferase (COG0040; EC 2.4.2.17): SELR_RS07760 (WP_014424660.1, 220 aa)
- HisI2, Phosphoribosyl-ATP pyrophosphohydrolase (COG0140; EC 3.6.1.31): SELR_RS08055 (WP_014424721.1, 235 aa)
- HisI1, Phosphoribosyl-AMP cyclohydrolase (COG0139; EC 3.5.4.19): SELR_RS08055 (WP_014424721.1, 235 aa)
- HisA, Phosphoribosylformimino-5-aminoimidazole carboxamide ribonucleotide (ProFAR) isomerase (COG0106; EC 5.3.1.16): SELR_RS07735 (WP_041914334.1, 241 aa)
- HisF, Imidazole glycerol-phosphate, synthase subunit (COG0107; EC 4.3.2.10): SELR_RS08060 (WP_014424722.1, 256 aa)
- HisH, Imidazole glycerol-phosphate synthase, glutamine amidotransferase subunit (COG0118; EC 4.3.2.10): SELR_RS07740 (WP_014424656.1, 204 aa)
- HisB2, Imidazole glycerol-phosphate dehydratase (COG0131; EC 4.2.1.19): SELR_RS07745 (WP_014424657.1, 195 aa)
- HisB1/GmhB, Histidinol phosphatase, HAD superfamily (COG0241; EC 3.1.3.15): SELR_RS03085 (WP_014423742.1, 469 aa), SELR_RS13545 (WP_014425780.1, 168 aa)
- HIS2, Histidinol phosphatase, PHP family (COG1387; EC 3.1.3.15): SELR_RS12615 (WP_014425609.1, 259 aa), SELR_RS13010 (WP_014425678.1, 282 aa), SELR_RS13935 (WP_014425854.1, 236 aa), SELR_RS14610 (WP_014430923.1, 289 aa)
- HisD, Histidinol dehydrogenase (COG0141; EC 1.1.1.23): SELR_RS07755 (WP_014424659.1, 446 aa)

Pathway or system: Histidine biosynthesis.
